L-threonine degradation via propanoate pathway in Caulobacter endophyticus

Class: Amino-acid degradation. Proteins placed by automatic annotation (unreviewed entries).

Sub-pathway: propanoate from L-threonine
Step 1 of 4: threonine ammonia-lyase (EC 4.3.1.19); L-serine ammonia-lyase (EC 4.3.1.17). Genes: DDF67_12610 (A0A2T9JZW7)
  L-threonine = 2-oxobutanoate + NH4(+) [RHEA:22108]
  L-serine = pyruvate + NH4(+) [RHEA:19169]
